Reactions with no subsystem in Deinococcus indicus DR1
Subsystem of EMBL GEMs Deinococcus indicus DR1, a genome-scale metabolic model of Deinococcus indicus DR1. It holds 17 reactions and 13 genes.

1. Alcohol dehydrogenase (propanol), EC 1.1.1.202
   NAD+ + 1-Propanol <=> H+ + NADH + Propanal  (cytosol)
   Genes: WP_088246879.1

2. Arsenate reductase (thioredoxin), EC 1.20.4.4
   Arsenate + Reduced thioredoxin => Arsenite + H2O + Oxidized thioredoxin  (cytosol)
   Genes: WP_088246864.1

3. 3 hydroxyacyl CoA dehydratase  3 hydroxydodecanoyl CoA
   (S)-3-Hydroxydodecanoyl-CoA <=> H2O + Trans Dodec 2 enoyl CoA  (cytosol)
   Genes: WP_088246597.1

4. Ferredoxin : nadp reductase
   H+ + NADH + 2 NADP+ + Ferredoxin (reduced form 4:2) => NAD+ + 2 NADPH + Ferredoxin (oxidized form 4:2)  (cytosol)
   Genes: WP_088248524.1

5. 3 hydroxyacyl CoA dehydrogenase  acetoacetyl CoA
   Acetoacetyl-CoA + H+ + NADH <=> NAD+ + S 3 Hydroxybutyryl CoA  (cytosol)
   Genes: WP_088247216.1 or WP_088249249.1

6. 3 hydroxyacyl CoA dehydratase  3 hydroxybutanoyl CoA
   S 3 Hydroxybutyryl CoA <=> Crotonoyl-CoA + H2O  (cytosol)
   Genes: WP_088246597.1

7. IMP cyclohydrolase, EC 3.5.4.10
   5-Formamido-1-(5-phospho-D-ribosyl)imidazole-4-carboxamide => H2O + IMP  (cytosol)
   Genes: WP_088247192.1

8. Acetohydroxy acid isomeroreductase, EC 1.1.1.86
   (S)-2-Acetolactate + H+ + NADPH => (R)-2,3-Dihydroxy-3-methylbutanoate + NADP+  (cytosol)
   Genes: WP_088247365.1

9. Phosphoglycerate kinase
   3-Phospho-D-glyceroyl phosphate + ADP <=> 3-Phospho-D-glycerate + ATP  (cytosol)
   Genes: WP_088247630.1

10. Phosphoglycerate mutase, EC 5.4.2.12
   3-Phospho-D-glycerate <=> D-Glycerate 2-phosphate  (cytosol)
   Genes: WP_088249084.1

11. PPGKr, EC 3.1.3.9
   D-Glucose 6-phosphate + H2O => D-Glucose + Phosphate  (cytosol)
   Genes: WP_088249223.1

12. SCYSSL
   2 Reduced glutathione + S-Sulfo-L-cysteine <=> L-Cysteine + Oxidized glutathione + H+ + Sulfite  (cytosol)

13. Biomass reaction
   0.000215957 10-Formyltetrahydrofolate + 0.497466 L-Alanine + 0.000215957 S-Adenosyl-L-methionine + 0.286451 L-Arginine + 0.233442 L-Asparagine + 0.233442 L-Aspartate + 52.4155 ATP + 0.00504062 Calcium + 0.00504062 Chloride + 0.000557809 CoA + 9.68419e-05 Co2+ + 0.129292 CTP + 0.000686609 Cu2+ + 0.0886878 L-Cysteine + 0.0253397 DATP + 0.0261638 DCTP + 0.0261638 DGTP + 0.0253397 DTTP + 0.000215957 FAD + 0.00650293 Fe2+ + 0.00756142 Fe3+ + 0.254849 L-Glutamine + 0.254849 L-Glutamate + 0.59329 Glycine + 0.208303 GTP + 47.0666 H2O + 0.0917461 L-Histidine + 0.281354 L-Isoleucine + 0.189029 Potassium + 0.436303 L-Leucine + 0.332324 L-Lysine + 0.148832 L-Methionine + 0.00840103 Magnesium + 0.000215957 5,10-Methylenetetrahydrofolate + 0.000669178 Mn2+ + 9.68419e-05 Menaquinol 8 + 0.00177318 NAD+ + 0.000432883 NADP+ + 0.179414 L-Phenylalanine + 0.214074 L-Proline + 0.000215957 Pyridoxal 5'-phosphate + 0.000215957 Riboflavin + 0.208977 L-Serine + 0.004201 Sulfate + 0.000215957 5,6,7,8-Tetrahydrofolate + 0.000215957 Thiamine diphosphate + 0.245675 L-Threonine + 0.0550478 L-Tryptophan + 0.133541 L-Tyrosine + 0.0968419 Undecaprenyl-diphospho-N-acetylmuramoyl-(N-acetylglucosamine)-L-ala-D-glu-meso-2,6-diaminopimeloyl-D-ala-D-ala + 0.139553 UTP + 0.409798 L-Valine + 0.000330231 Zinc => 52.2462 ADP + 52.2462 H+ + 52.242 Phosphate + 0.749462 Diphosphate  (cytosol)

14. L-alanine dehydrogenase, EC 1.4.1.1
   H+ + NADH + Ammonium + Pyruvate => L-Alanine + H2O + NAD+  (cytosol)
   Genes: WP_088247026.1

15. Cystathionine g lyase
   H2O + L Cystathionine => 2-Oxobutanoate + L-Cysteine + Ammonium  (cytosol)
   Genes: WP_088250047.1

16. Cystathionine b lyase
   H2O + L Cystathionine => L-Homocysteine + Ammonium + Pyruvate  (cytosol)
   Genes: WP_088250047.1

17. Cystathionine b synthase
   L-Homocysteine + L-Serine => H2O + L Cystathionine  (cytosol)

Genes: WP_088247026.1, WP_088246879.1, WP_088246864.1, WP_088250047.1, WP_088246597.1, WP_088248524.1, WP_088247216.1, WP_088249249.1, WP_088247192.1, WP_088247365.1, WP_088247630.1, WP_088249084.1, WP_088249223.1